# Trpm5
Organism: Mus musculus (translated from human by orthology)
Identifier: Q9JJH7
Protein name: Transient receptor potential cation channel subfamily M member 5

Regulation collected from pathway and interaction resources:
Gli3 (Transcription activator GLI3) represses transcription of Trpm5 [Pavlidis2021; PMID 29415007]